Gut microbiome atlas model msp_0595: Valine, leucine and isoleucine biosynthesis
Organism: Cryptobacterium sp. CAG:338 (metagenomic species pangenome msp_0595)
13 reactions.
The model file names no subsystems; reactions are grouped by the subsystem or pathway that their identifiers have in BiGG, VMH, KEGG or MetaCyc, so a group may be only a fragment of its pathway.

1. rxn00735, EC 1.1.1.85
   NADH + CO2 + 2-Oxobutyrate <-> NAD + D-erythro-3-Methylmalate  (cytosol)

2. rxn02751
   H2O + Citraconate <-> D-erythro-3-Methylmalate  (cytosol)

3. L-Valine:pyruvate aminotransferase (rxn00904), EC 2.6.1.66
   Pyruvate + L-Valine <-> L-Alanine + 3-Methyl-2-oxobutanoate  (cytosol)

4. 3-Carboxy-3-hydroxy-4-methylpentanoate 3-methyl-2-oxobutanoate-lyase (rxn00902), EC 2.3.3.13, 4.1.3.12
   H2O + Acetyl-CoA + 3-Methyl-2-oxobutanoate -> CoA + H+ + 2-Isopropylmalate  (cytosol)

5. 2-Isopropylmalate hydro-lyase (rxn02789), EC 4.2.1.33
   2-Isopropylmalate <-> H2O + 2-Isopropylmaleate  (cytosol)

6. 3-Isopropylmalate hydro-lyase (rxn02811), EC 4.2.1.33
   3-Isopropylmalate <-> H2O + 2-Isopropylmaleate  (cytosol)

7. (R)-2-Methylmalate hydro-lyase (rxn02749), EC 4.2.1.35
   D-Citramalate <-> H2O + Citraconate  (cytosol)

8. 3-Isopropylmalate:NAD+ oxidoreductase (rxn03062), EC 1.1.1.85
   NAD + 3-Isopropylmalate <-> NADH + H+ + 2-isopropyl-3-oxosuccinate  (cytosol)

9. (R)-2,3-Dihydroxy-3-methylbutanoate:NADP+ oxidoreductase (rxn03068), EC 1.1.1.86
   NADPH + H+ + 2-Oxo-3-hydroxyisovalerate -> NADP + 2,3-Dihydroxy-isovalerate  (cytosol)

10. 2-aceto-2-hydroxybutanoate synthase (rxn08043), EC 4.1.3.18
   Pyruvate + H+ + 2-Oxobutyrate -> CO2 + 2-Aceto-2-hydroxybutanoate  (cytosol)

11. (S)-2-Aceto-2-hydroxybutanoate:NADP+ oxidoreductase (isomerizing) (rxn03436), EC 1.1.1.86, 5.4.99.3
   2-Aceto-2-hydroxybutanoate <-> (R)-3-Hydroxy-3-methyl-2-oxopentanoate  (cytosol)

12. (R)-2,3-Dihydroxy-3-methylpentanoate:NADP+ oxidoreductase (rxn03435), EC 1.1.1.86
   NADPH + H+ + (R)-3-Hydroxy-3-methyl-2-oxopentanoate -> NADP + 2,3-Dihydroxy-3-methylvalerate  (cytosol)

13. (R)-2,3-Dihydroxy-3-methylpentanoate hydro-lyase (rxn03437), EC 4.2.1.9
   2,3-Dihydroxy-3-methylvalerate -> H2O + 3MOP  (cytosol)